# Phenylalanine, tyrosine and tryptophan biosynthesis - Micromonospora sagamiensis
KEGG pathway msag00400
Organism: Micromonospora sagamiensis (Prokaryotes > Bacteria > Actinomycetota > Micromonospora)
Genes are placed on KEGG's reference pathway by orthology. The organism may not use every step.
Class: Metabolism > Amino acid metabolism

## Shikimate pathway, phosphoenolpyruvate + erythrose-4P => chorismate (module M00022, partly present)
1. Phosphoenolpyruvate + D-Erythrose 4-phosphate => 2-Dehydro-3-deoxy-D-arabino-heptonate 7-phosphate. Phosphoenolpyruvate + D-Erythrose 4-phosphate + H2O <=> 2-Dehydro-3-deoxy-D-arabino-heptonate 7-phosphate + Orthophosphate (R01826, EC 2.5.1.54). Catalysed by 3-deoxy-7-phosphoheptulonate synthase: aroF (GCM10017556_07440), GCM10017556_11780, aroF (GCM10017556_12910).
2. 2-Dehydro-3-deoxy-D-arabino-heptonate 7-phosphate => 3-Dehydroquinate. 2-Dehydro-3-deoxy-D-arabino-heptonate 7-phosphate <=> 3-Dehydroquinate + Orthophosphate (R03083, EC 4.2.3.4). Catalysed by 3-dehydroquinate synthase: aroB (GCM10017556_22650), aroB (GCM10017556_46800).
3. 3-Dehydroquinate <=> 3-Dehydroshikimate. 3-Dehydroquinate <=> 3-Dehydroshikimate + H2O (R03084, EC 4.2.1.10). Catalysed by 3-dehydroquinate dehydratase II: aroQ (GCM10017556_46810).
4. 3-Dehydroshikimate <=> Shikimate. Reaction R02413. No gene is listed for this step.
5. Shikimate => Shikimate 3-phosphate. ATP + Shikimate <=> ADP + Shikimate 3-phosphate (R02412, EC 2.7.1.71). Catalysed by shikimate kinase: aroK (GCM10017556_46770).
6. Shikimate 3-phosphate <=> 5-O-(1-Carboxyvinyl)-3-phosphoshikimate. Phosphoenolpyruvate + Shikimate 3-phosphate <=> Orthophosphate + 5-O-(1-Carboxyvinyl)-3-phosphoshikimate (R03460, EC 2.5.1.19). Catalysed by 3-phosphoshikimate 1-carboxyvinyltransferase: aroA1 (GCM10017556_15140).
7. 5-O-(1-Carboxyvinyl)-3-phosphoshikimate => Chorismate. 5-O-(1-Carboxyvinyl)-3-phosphoshikimate <=> Chorismate + Orthophosphate (R01714, EC 4.2.3.5). Catalysed by chorismate synthase: aroC (GCM10017556_46760).

## Tryptophan biosynthesis, chorismate => tryptophan (module M00023, partly present)
1. Chorismate => Anthranilate. Chorismate + Ammonia <=> Anthranilate + Pyruvate + H2O (R00985, EC 4.1.3.27). Catalysed by anthranilate synthase component I: trpE (GCM10017556_06540). Alternatively: Chorismate + L-Glutamine <=> Anthranilate + Pyruvate + L-Glutamate (R00986, EC 4.1.3.27). Catalysed by anthranilate synthase component I: trpE.
2. Anthranilate <=> N-(5-Phospho-D-ribosyl)anthranilate. N-(5-Phospho-D-ribosyl)anthranilate + Diphosphate <=> Anthranilate + 5-Phospho-alpha-D-ribose 1-diphosphate (R01073, EC 2.4.2.18). Catalysed by anthranilate phosphoribosyltransferase: trpD1 (GCM10017556_07930), GCM10017556_44010.
3. N-(5-Phospho-D-ribosyl)anthranilate <=> 1-(2-Carboxyphenylamino)-1-deoxy-D-ribulose 5-phosphate (R03509, EC 5.3.1.24). Catalysed by phosphoribosyl isomerase A: hisA (GCM10017556_06720).
4. 1-(2-Carboxyphenylamino)-1-deoxy-D-ribulose 5-phosphate <=> Indoleglycerol phosphate. 1-(2-Carboxyphenylamino)-1-deoxy-D-ribulose 5-phosphate <=> Indoleglycerol phosphate + CO2 + H2O (R03508, EC 4.1.1.48). Catalysed by indole-3-glycerol phosphate synthase: trpC (GCM10017556_06510).
5. Indoleglycerol phosphate <=> L-Tryptophan. L-Serine + Indoleglycerol phosphate <=> L-Tryptophan + D-Glyceraldehyde 3-phosphate + H2O (R02722, EC 4.2.1.20). Catalysed by tryptophan synthase alpha chain: trpA (GCM10017556_06490); tryptophan synthase beta chain: trpB (GCM10017556_06500).

## Phenylalanine biosynthesis, chorismate => phenylpyruvate => phenylalanine (module M00024, partly present)
1. Chorismate <=> Prephenate (R01715, EC 5.4.99.5). Catalysed by chorismate mutase: GCM10017556_16570.
2. Prephenate => Phenylpyruvate. Prephenate <=> Phenylpyruvate + H2O + CO2 (R01373, EC 4.2.1.51). Catalysed by prephenate dehydratase: GCM10017556_25310.
3. Phenylpyruvate <=> L-Phenylalanine. L-Phenylalanine + 2-Oxoglutarate <=> Phenylpyruvate + L-Glutamate (R00694, EC 2.6.1.9). Catalysed by histidinol-phosphate aminotransferase: hisC (GCM10017556_06770), GCM10017556_12460, pat (GCM10017556_20740), hisC (GCM10017556_52470).

## Tyrosine biosynthesis, chorismate => HPP => tyrosine (module M00025, partly present)
1. Chorismate <=> Prephenate. Reaction R01715 (GCM10017556_16570), as in step 1 of module M00024.
2. Prephenate <=> 3-(4-Hydroxyphenyl)pyruvate. Prephenate + NAD+ <=> 3-(4-Hydroxyphenyl)pyruvate + CO2 + NADH + H+ (R01728, EC 1.3.1.12). Catalysed by prephenate dehydrogenase: GCM10017556_15680.
3. 3-(4-Hydroxyphenyl)pyruvate <=> L-Tyrosine. L-Tyrosine + 2-Oxoglutarate <=> 3-(4-Hydroxyphenyl)pyruvate + L-Glutamate (R00734, EC 2.6.1.9). Catalysed by histidinol-phosphate aminotransferase: hisC, GCM10017556_12460, pat.

## Further reactions
L-Arogenate => L-Phenylalanine. L-Arogenate <=> L-Phenylalanine + H2O + CO2 (R00691, EC 4.2.1.51). Catalysed by prephenate dehydratase: GCM10017556_25310.
Indoleglycerol phosphate <=> Indole. Indoleglycerol phosphate <=> Indole + D-Glyceraldehyde 3-phosphate (R02340, EC 4.2.1.20). Catalysed by tryptophan synthase alpha chain: trpA; tryptophan synthase beta chain: trpB.
Indole => L-Tryptophan. L-Serine + Indole <=> L-Tryptophan + H2O (R00674, EC 4.2.1.20). Catalysed by tryptophan synthase alpha chain: trpA; tryptophan synthase beta chain: trpB.
L-Phenylalanine => L-Tyrosine. Tetrahydrobiopterin + L-Phenylalanine + Oxygen <=> Dihydrobiopterin + L-Tyrosine + H2O (R01795, EC 1.14.16.1). Catalysed by phenylalanine-4-hydroxylase: GCM10017556_43150.
